Oxidative Phosphorylation in Thermoflavimicrobium dichotomicum DSM 44778
Subsystem of EMBL GEMs Thermoflavimicrobium dichotomicum DSM 44778, a genome-scale metabolic model of Thermoflavimicrobium dichotomicum DSM 44778. It holds 9 reactions and 13 genes.
The model file names no subsystems; reactions are grouped by the subsystem or pathway that their identifiers have in BiGG, VMH, KEGG or MetaCyc, so a group may be only a fragment of its pathway.

- L-Lactate + Ubiquinone-8 => Pyruvate + Ubiquinol-8 in the cytosol. L-Lactate dehydrogenase (ubiquinone) (EC 1.1.2.3), encoded by WP_093230454.1 and WP_093230455.1 and WP_093230457.1.
- H2O + Pyruvate + Ubiquinone-8 => Acetate + CO2 + Ubiquinol-8 in the cytosol. Pyruvate oxidase, encoded by WP_093229527.1.
- H+ + NADPH + Ubiquinone-8 => NADP+ + Ubiquinol-8 in the cytosol. NADPH Quinone Reductase (Ubiquinone-8), encoded by WP_093229035.1 or WP_093229522.1.
- 2 H+ [cytosol] + Nitrate [cytosol] + Ubiquinol-8 [cytosol] => H2O [cytosol] + Nitrite [cytosol] + Ubiquinone-8 [cytosol] + 2 H+ [periplasm]. Nitrate reductase (Ubiquinol-8) (periplasm), no gene assigned.
- H+ + NADPH + Ubiquinone => NADP+ + Ubiquinol in the cytosol. QRr, encoded by WP_093228304.1.
- H+ + NADPH + Oxidized thioredoxin => NADP+ + Reduced thioredoxin in the cytosol. Thioredoxin reductase (NADPH) (EC 1.8.1.9), encoded by WP_093227167.1 or WP_093228090.1 or WP_093230870.1 or WP_093231096.1 or (WP_093227805.1 and WP_093231096.1) or (WP_093231096.1 and WP_093231427.1).
- L-Lactate + Menaquinone 8 => Menaquinol 8 + Pyruvate in the cytosol. L-Lactate dehydrogenase (menaquinone) (EC 1.1.2.3), encoded by WP_093230454.1 and WP_093230455.1 and WP_093230457.1.
- 2 H+ [cytosol] + Menaquinol 8 [cytosol] + Nitrate [cytosol] => H2O [cytosol] + Menaquinone 8 [cytosol] + Nitrite [cytosol] + 2 H+ [extracellular space]. Nitrate reductase (Menaquinol-8), no gene assigned.
- H+ + Menaquinone 8 + NADPH => Menaquinol 8 + NADP+ in the cytosol. NADPH Quinone Reductase (Menaquinone-8), encoded by WP_093229035.1.